L-arginine biosynthesis in Microbotryum saponariae

Class: Amino-acid biosynthesis. Proteins placed by automatic annotation (unreviewed entries).

Sub-pathway: N(2)-acetyl-L-ornithine from L-glutamate
Step 1 of 4: amino-acid N-acetyltransferase (EC 2.3.1.1). Genes: BZ3500_MVSOF-1268-A1-R1_CHR2-2G05169 (A0A2X0KXA1)
  L-glutamate + acetyl-CoA = N-acetyl-L-glutamate + CoA + H(+) [RHEA:24292]
Step 1 of 4: amino-acid N-acetyltransferase (EC 2.3.1.1); glutamate N-acetyltransferase (EC 2.3.1.35). Genes: BZ3500_MVSOF-1268-A1-R1_CHR2-2G05045 (A0A2X0K5B5), BZ3500_MVSOF-1268-A1-R1_CHR2-2G05039 (A0A2X0L2H5)
  L-glutamate + acetyl-CoA = N-acetyl-L-glutamate + CoA + H(+) [RHEA:24292]
  N(2)-acetyl-L-ornithine + L-glutamate = N-acetyl-L-glutamate + L-ornithine [RHEA:15349]
Step 2 of 4: acetylglutamate kinase (EC 2.7.2.8). Genes: BZ3500_MVSOF-1268-A1-R1_CHR4-3G07244 (A0A2X0NMF1)
  N-acetyl-L-glutamate + ATP = N-acetyl-L-glutamyl 5-phosphate + ADP [RHEA:14629]

Not placed at a step:
Other members. Genes: BZ3500_MVSOF-1268-A1-R1_CHR2-2G05027 (A0A2X0L2G2)
